Pathway: Glutathione metabolism - Pseudomonas vesperimontis
KEGG pathway pvq00480
Organism: Pseudomonas vesperimontis (Prokaryotes > Bacteria > other Gammaproteobacteria > Pseudomonas)
The steps and any description are KEGG's general ones. This genome's genes are matched to them by orthology.
Only part of this genome's gene assignments is listed here.
Class: Metabolism > Metabolism of other amino acids

Glutathione biosynthesis, glutamate => glutathione (module M00118, complete in this genome)
1. L-Glutamate => gamma-L-Glutamyl-L-cysteine. ATP + L-Glutamate + L-Cysteine <=> ADP + Orthophosphate + gamma-L-Glutamyl-L-cysteine (R00894, EC 6.3.2.2). Catalysed by glutamate---cysteine ligase: gshA (WOB24_16840).
2. gamma-L-Glutamyl-L-cysteine => Glutathione. ATP + gamma-L-Glutamyl-L-cysteine + Glycine <=> ADP + Orthophosphate + Glutathione (R00497, EC 6.3.2.3). Catalysed by glutathione synthase: gshB (WOB24_16300).

Further reactions
NADPH + Glutathione disulfide => NADP+ + Glutathione. 2 Glutathione + NADP+ <=> Glutathione disulfide + NADPH + H+ (R00115, EC 1.8.1.7). Catalysed by glutathione reductase (NADPH): gorA (WOB24_09080).
Cys-Gly => Glycine + L-Cysteine. Cys-Gly + H2O <=> L-Cysteine + Glycine (R00899, EC 3.4.11.2). Catalysed by aminopeptidase N: pepN (WOB24_06795).
R-S-Cysteinylglycine => S-Substituted L-cysteine + Glycine. R-S-Cysteinylglycine + H2O <=> S-Substituted L-cysteine + Glycine (R04951, EC 3.4.11.2). Catalysed by aminopeptidase N: pepN.

Modules complete in this genome
Glutathione biosynthesis, glutamate => glutathione (M00118)
